L-histidine biosynthesis in Chloroflexus islandicus

Class: Amino-acid biosynthesis. Proteins placed by automatic annotation (unreviewed entries).

Sub-pathway: L-histidine from 5-phospho-alpha-D-ribose 1-diphosphate
Step 1 of 9: ATP phosphoribosyltransferase (EC 2.4.2.17). Genes: hisG (A6A03_01085, A0A178MFQ2)
  1-(5-phospho-beta-D-ribosyl)-ATP + diphosphate = 5-phospho-alpha-D-ribose 1-diphosphate + ATP [RHEA:18473]
Step 3 of 9: phosphoribosyl-AMP cyclohydrolase (EC 3.5.4.19); phosphoribosyl-ATP diphosphatase (EC 3.6.1.31). Genes: hisI (A6A03_06395, A0A178MNT7)
  1-(5-phospho-beta-D-ribosyl)-5'-AMP + H2O = 1-(5-phospho-beta-D-ribosyl)-5-[(5-phospho-beta-D-ribosylamino)methylideneamino]imidazole-4-carboxamide [RHEA:20049]
  1-(5-phospho-beta-D-ribosyl)-ATP + H2O = 1-(5-phospho-beta-D-ribosyl)-5'-AMP + diphosphate + H(+) [RHEA:22828]
Step 4 of 9: 1-(5-phosphoribosyl)-5-[(5-phosphoribosylamino)methylideneamino]imidazole-4-carboxamide isomerase (EC 5.3.1.16). Genes: hisA (A6A03_06060, A0A178LRQ0)
  1-(5-phospho-beta-D-ribosyl)-5-[(5-phospho-beta-D-ribosylamino)methylideneamino]imidazole-4-carboxamide = 5-[(5-phospho-1-deoxy-D-ribulos-1-ylimino)methylamino]-1-(5-phospho-beta-D-ribosyl)imidazole-4-carboxamide [RHEA:15469]
Step 5 of 9: imidazole glycerol-phosphate synthase (EC 4.3.2.10). Genes: hisF (A6A03_02040, A0A178MB89)
  5-[(5-phospho-1-deoxy-D-ribulos-1-ylimino)methylamino]-1-(5-phospho-beta-D-ribosyl)imidazole-4-carboxamide + L-glutamine = D-erythro-1-(imidazol-4-yl)glycerol 3-phosphate + 5-amino-1-(5-phospho-beta-D-ribosyl)imidazole-4-carboxamide + L-glutamate + H(+) [RHEA:24793]
Step 5 of 9: imidazole glycerol-phosphate synthase (EC 4.3.2.10); glutaminase (EC 3.5.1.2). Genes: hisH (A6A03_06065, A0A178LSD6)
  5-[(5-phospho-1-deoxy-D-ribulos-1-ylimino)methylamino]-1-(5-phospho-beta-D-ribosyl)imidazole-4-carboxamide + L-glutamine = D-erythro-1-(imidazol-4-yl)glycerol 3-phosphate + 5-amino-1-(5-phospho-beta-D-ribosyl)imidazole-4-carboxamide + L-glutamate + H(+) [RHEA:24793]
  L-glutamine + H2O = L-glutamate + NH4(+) [RHEA:15889]
Step 6 of 9: imidazoleglycerol-phosphate dehydratase (EC 4.2.1.19). Genes: hisB (A6A03_17120, A0A178M6F6)
  D-erythro-1-(imidazol-4-yl)glycerol 3-phosphate = 3-(imidazol-4-yl)-2-oxopropyl phosphate + H2O [RHEA:11040]
Step 7 of 9: histidinol-phosphate transaminase (EC 2.6.1.9). Genes: hisC (A6A03_05560, A0A178LTA1), hisC (A6A03_17105, A0A178M737)
  L-histidinol phosphate + 2-oxoglutarate = 3-(imidazol-4-yl)-2-oxopropyl phosphate + L-glutamate [RHEA:23744]
Step 9 of 9: histidinol dehydrogenase (EC 1.1.1.23). Genes: hisD (A6A03_19570, A0A178LXM6)
  L-histidinol + 2 NAD(+) + H2O = L-histidine + 2 NADH + 3 H(+) [RHEA:20641]

Not placed at a step:
Member: histidine--tRNA ligase (EC 6.1.1.21). Genes: hisS (A6A03_04095, A0A178M4B7), hisS (A6A03_01075, A0A178MH90)
  tRNA(His) + L-histidine + ATP = L-histidyl-tRNA(His) + AMP + diphosphate + H(+) [RHEA:17313]
